Redox Metabolism in Catenuloplanes japonicus NRRL B 16061
Subsystem of EMBL GEMs Catenuloplanes japonicus NRRL B 16061, a genome-scale metabolic model of Catenuloplanes japonicus NRRL B 16061. It holds 7 reactions and 11 genes.
The model file names no subsystems; reactions are grouped by the subsystem or pathway that their identifiers have in BiGG, VMH, KEGG or MetaCyc, so a group may be only a fragment of its pathway.

1. BMNMSHS
   Mycothiol (reduced) + Bimane → 2 H+ + Bimane conjugated mycothiol (mtb)  (cytosol)

2. Cys-1D-myo-inositol 2-deoxy-D-glucopyranoside synthase
   ATP + L-Cysteine + 1D-myo-inositol 2-deoxy-D-glucopyranoside → AMP + 2 H+ + Diphosphate + Cys-1D-myo-inositol 2-deoxy-D-glucopyranoside  (cytosol)
   Genes: WP_033345759.1

3. CYTBD2
   2 H+ [cytosol] + Menaquinol 8 [cytosol] + 0.5 O2 [cytosol] → H2O [cytosol] + Menaquinone 8 [cytosol] + 2 H+ [extracellular space]
   Genes: WP_033338344.1 and WP_033338345.1 and WP_051797637.1 and WP_085066954.1

4. Peroxidase (multiple substrates), EC 1.11.1.7
   Hydrogen peroxide + Methanol → Formaldehyde + 2 H2O  (cytosol)
   Genes: WP_033342095.1

5. Aldehyde dehydrogenase  formaldehyde  NAD, EC 1.2.1.46
   Formaldehyde + H2O + NAD+ → Formate + 2 H+ + NADH  (cytosol)
   Genes: WP_033339643.1 or WP_033344205.1 or WP_033344468.1 or WP_033346750.1

6. FORMCOAL
   ATP + CoA + Formate → AMP + Formyl-CoA + Diphosphate  (cytosol)

7. Formyl coa hydrolase, EC 3.1.2.10
   Formyl-CoA + H2O → CoA + Formate + H+  (cytosol)
   Genes: WP_051800182.1